GDP-L-fucose biosynthesis via de novo pathway in Salmonella enterica subsp. enterica serovar Typhimurium str. LT2

Class: Nucleotide-sugar biosynthesis. Proteins placed by automatic annotation (unreviewed entries).

Sub-pathway: GDP-L-fucose from GDP-alpha-D-mannose
Step 2 of 2: GDP-L-fucose synthase (EC 1.1.1.271). Genes: wcaG (STM2108, Q8XGS8)
  GDP-beta-L-fucose + NADP(+) = GDP-4-dehydro-alpha-D-rhamnose + NADPH + H(+) [RHEA:18885]
